Glycosaminoglycan biosynthesis - heparan sulfate / heparin - Echinops telfairi (small Madagascar hedgehog)
KEGG pathway etf00534
Organism: Echinops telfairi (small Madagascar hedgehog) (Eukaryotes > Animals > Mammals > other Eutheria)
The steps and any description are KEGG's general ones. This genome's genes are matched to them by orthology.
Class: Metabolism > Glycan biosynthesis and metabolism

Glycosaminoglycan biosynthesis, linkage tetrasaccharide (module M00057, complete in this genome)
1. [Protein]-L-serine => (Xyl)1 (Ser)1. UDP-D-xylose + [Protein]-L-serine <=> UDP + G00154 (R05925, EC 2.4.2.26). Catalysed by protein xylosyltransferase: XYLT1 (101642362), XYLT2 (101660786).
2. (Xyl)1 (Ser)1 => (Gal)1 (Xyl)1 (Ser)1. UDP-D-galactose + G00154 <=> UDP + G00155 (R05926, EC 2.4.1.133). Catalysed by xylosylprotein 4-beta-galactosyltransferase: B4GALT7 (101663763).
3. (Gal)1 (Xyl)1 (Ser)1 => (Gal)2 (Xyl)1 (Ser)1. UDP-D-galactose + G00155 <=> UDP + G00156 (R05927, EC 2.4.1.134). Catalysed by galactosylxylosylprotein 3-beta-galactosyltransferase: B3GALT6 (101640488).
4. (Gal)2 (Xyl)1 (Ser)1 => (Gal)2 (GlcA)1 (Xyl)1 (Ser)1. UDP-D-glucuronate + G00156 <=> UDP + G00157 (R05928, EC 2.4.1.135). Catalysed by galactosylgalactosylxylosylprotein 3-beta-glucuronosyltransferase 3: B3GAT3 (101664595).

Glycosaminoglycan biosynthesis, heparan sulfate backbone (module M00059, complete in this genome)
1. (Gal)2 (GlcA)1 (Xyl)1 (Ser)1 => (Gal)2 (GlcA)1 (GlcNAc)1 (Xyl)1 (Ser)1. UDP-N-acetyl-D-glucosamine + G00157 <=> UDP + G00162 (R05930, EC 2.4.1.223). Catalysed by alpha-1,4-N-acetylglucosaminyltransferase EXTL2: EXTL2 (101651125); alpha-1,4-N-acetylglucosaminyltransferase EXTL3: EXTL3 (101638077).
2. (Gal)2 (GlcA)1 (GlcNAc)1 (Xyl)1 (Ser)1 => (Gal)2 (GlcA)2 (GlcNAc)1 (Xyl)1 (Ser)1. UDP-D-glucuronate + G00162 <=> UDP + G00163 (R05935, EC 2.4.1.225). Catalysed by glucuronyl/N-acetylglucosaminyl transferase EXT1: EXT1 (101661672); glucuronyl/N-acetylglucosaminyl transferase EXT2: EXT2 (101662457).
3. (Gal)2 (GlcA)2 (GlcNAc)1 (Xyl)1 (Ser)1 => (Gal)2 (GlcA)2 (GlcNAc)2 (Xyl)1 (Ser)1. UDP-N-acetyl-D-glucosamine + G00163 <=> UDP + G00164 (R05936, EC 2.4.1.224). Catalysed by alpha-1,4-N-acetylglucosaminyltransferase EXTL1: EXTL1 (101662981); alpha-1,4-N-acetylglucosaminyltransferase EXTL3: EXTL3.

Further reactions
* G00164 + UDP-D-glucuronate <=> G00165 + UDP (R10138, EC 2.4.1.225). Catalysed by glucuronyl/N-acetylglucosaminyl transferase EXT1: EXT1; glucuronyl/N-acetylglucosaminyl transferase EXT2: EXT2.
* G00165 + UDP-N-acetyl-D-glucosamine <=> G13062 + UDP (R10139, EC 2.4.1.224). Catalysed by glucuronyl/N-acetylglucosaminyl transferase EXT1: EXT1; glucuronyl/N-acetylglucosaminyl transferase EXT2: EXT2.

Other genes on the map
* HS3ST1 (101646692): heparan sulfate glucosamine 3-O-sulfotransferase 1 [K01024; EC 2.8.2.23]
* GLCE (101654749): D-glucuronyl C5-epimerase [K01793; EC 5.1.3.17]
* HS2ST1 (101643775): heparan sulfate 2-O-sulfotransferase HS2ST1 [K02513; EC 2.8.2.-]
* HS6ST1 (101654283): heparan sulfate 6-O-sulfotransferase HS6ST1 [K02514; EC 2.8.2.-]
* NDST1 (101639151): bifunctional heparan sulfate N-deacetylase/N-sulfotransferase 1 [K02576; EC 3.5.1.-, 2.8.2.8]
* NDST2 (101645498): bifunctional heparan sulfate N-deacetylase/N-sulfotransferase 2 isoform X1 [K02577; EC 3.5.1.-, 2.8.2.8]
* NDST3 (101643363): bifunctional heparan sulfate N-deacetylase/N-sulfotransferase 3 [K02578; EC 3.5.1.-, 2.8.2.8]
* 101650333: bifunctional heparan sulfate N-deacetylase/N-sulfotransferase 4 [K02579; EC 3.5.1.-, 2.8.2.8]
* HS3ST2 (101655983): heparan sulfate glucosamine 3-O-sulfotransferase 2 [K07808; EC 2.8.2.29]
* HS3ST3A1 (101652052): heparan sulfate glucosamine 3-O-sulfotransferase 3A1 [K07809; EC 2.8.2.30]
* HS6ST2 (101640955): heparan sulfate 6-O-sulfotransferase HS6ST2 [K08102; EC 2.8.2.-]
* HS6ST3 (101656116): heparan sulfate 6-O-sulfotransferase HS6ST3 [K08103; EC 2.8.2.-]
* HS3ST5 (101664637): heparan sulfate glucosamine 3-O-sulfotransferase 5 [K08104; EC 2.8.2.23]

Modules complete in this genome
* Glycosaminoglycan biosynthesis, linkage tetrasaccharide (M00057)
* Glycosaminoglycan biosynthesis, heparan sulfate backbone (M00059)
